MapMan bin: RNA biosynthesis > RNA polymerase II-dependent transcription > transcription elongation > PAF1C transcription initiation and elongation complex > component VIP5/RTF1
Species: Triticum dicoccoides
Database: MapMan bin assignment (PLAZA 5.0)
Identifier: 15.3.5.1.3
Parent bin: RNA biosynthesis > RNA polymerase II-dependent transcription > transcription elongation > PAF1C transcription initiation and elongation complex

Genes assigned to this bin (2):
- LOC119307893 (protein RTF1 homolog)
- TRIDC5AG014960
